Path2Models BMID000000142552: D-Glutamine and D-glutamate metabolism
Organism: Verticillium albo-atrum (strain VaMs.102 / ATCC MYA-4576 / FGSC 10136)
3 reactions and 4 genes.
The model assigns no subsystems; reactions are grouped by the KEGG pathway of their KEGG reaction, so a group may be only a fragment of its pathway. Arrows are two-way because the pipeline did not curate directions.

1. L-Glutamine amidohydrolase, EC 1.4.1.13, 1.4.7.1, 3.5.1.2, 3.5.1.38, 4.3.3.6, 6.3.5.4, 6.3.5.5
   H2O + L-glutamine zwitterion <=> NH4(+) + L-glutamate  (intracellular)
   Genes: VDBG_02296 or VDBG_06822

2. L-glutamate:NAD+ oxidoreductase (deaminating), EC 1.4.1.2, 1.4.1.3, 1.4.1.4
   H2O + NAD(+) + L-glutamate <=> H(+) + NADH(2-) + NH4(+) + 2-oxoglutarate  (intracellular)
   Genes: VDBG_06650 or VDBG_07143

3. L-Glutamate:NADP+ oxidoreductase (deaminating), EC 1.4.1.13, 1.4.1.2, 1.4.1.3, 1.4.1.4
   H2O + NADP(+) + L-glutamate <=> H(+) + NH4(+) + 2-oxoglutarate + NADPH  (intracellular)
   Genes: VDBG_06650 or VDBG_07143

Genes: VDBG_06650, VDBG_07143, VDBG_02296, VDBG_06822